One subsystem of 61621 (GEMsforTrophicLevels), a genome-scale metabolic model of Rhinopithecus bieti: 38 reactions and 13 genes.

reaction | equation | compartment | EC | gene rule | PMID
Medium-Chain Acyl Coenzyme A Dehydrogenase | FAD + heneicosanoyl-CoA => (2E)-heneicosenoyl-CoA + FADH2 | mitochondria | 1.3.8.7, 1.3.8.8, 1.3.8.9, 1.3.99.- | ACADL or ACADM or ACADVL or ACAD9 | -
Enoyl Coenzyme A Hydratase | (2E)-heneicosenoyl-CoA + H2O => 3-hydroxyheneicosanoyl-CoA | mitochondria | 4.2.1.17 | HADHA and EHHADH and ECHS1 | -
3-Hydroxyacyl Coenzyme A Dehydrogenase | 3-hydroxyheneicosanoyl-CoA + NAD+ => 3-oxoheneicosanoyl-CoA + H+ + NADH | mitochondria | 1.1.1.35, 1.1.1.211 | HADH and HSD17B10 and HADHA | -
Acetyl Coenzyme A C-Acyltransferase | 3-oxoheneicosanoyl-CoA + CoA => acetyl-CoA + nonadecanoyl-CoA | mitochondria | 2.3.1.16, 1.1.1.211 | (LOC108539481 or ACAA2) and HADHB and HADHA | -
Medium-Chain Acyl Coenzyme A Dehydrogenase | FAD + nonadecanoyl-CoA => (2E)-nonadecenoyl-CoA + FADH2 | mitochondria | 1.3.8.7, 1.3.8.8, 1.3.8.9, 1.3.99.- | ACADL or ACADM or ACADVL or ACAD9 | -
Enoyl Coenzyme A Hydratase | (2E)-nonadecenoyl-CoA + H2O => 3-hydroxynonadecanoyl-CoA | mitochondria | 4.2.1.17 | HADHA and EHHADH and ECHS1 | -
3-Hydroxyacyl Coenzyme A Dehydrogenase | 3-hydroxynonadecanoyl-CoA + NAD+ => 3-oxononadecanoyl-CoA + H+ + NADH | mitochondria | 1.1.1.35, 1.1.1.211 | HADH and HSD17B10 and HADHA | -
Acetyl Coenzyme A C-Acyltransferase | 3-oxononadecanoyl-CoA + CoA => acetyl-CoA + heptadecanoyl-CoA | mitochondria | 2.3.1.16, 1.1.1.211 | (LOC108539481 or ACAA2) and HADHB and HADHA | -
Medium-Chain Acyl Coenzyme A Dehydrogenase | FAD + heptadecanoyl-CoA => (2E)-heptadecenoyl-CoA + FADH2 | mitochondria | 1.3.8.7, 1.3.8.8, 1.3.8.9, 1.3.99.- | ACADL or ACADM or ACADVL or ACAD9 | -
Enoyl Coenzyme A Hydratase | (2E)-heptadecenoyl-CoA + H2O => 3-hydroxyheptadecanoyl-CoA | mitochondria | 4.2.1.17 | HADHA and EHHADH and ECHS1 | -
3-Hydroxyacyl Coenzyme A Dehydrogenase | 3-hydroxyheptadecanoyl-CoA + NAD+ => 3-oxoheptadecanoyl-CoA + H+ + NADH | mitochondria | 1.1.1.35, 1.1.1.211 | HADH and HSD17B10 and HADHA | -
Acetyl Coenzyme A C-Acyltransferase | 3-oxoheptadecanoyl-CoA + CoA => acetyl-CoA + pentadecanoyl-CoA | mitochondria | 2.3.1.16, 1.1.1.211 | (LOC108539481 or ACAA2) and HADHB and HADHA | -
Medium-Chain Acyl Coenzyme A Dehydrogenase | FAD + pentadecanoyl-CoA => (2E)-pentadecenoyl-CoA + FADH2 | mitochondria | 1.3.8.7, 1.3.8.8, 1.3.8.9, 1.3.99.- | ACADL or ACADM or ACADVL or ACAD9 | -
Enoyl Coenzyme A Hydratase | (2E)-pentadecenoyl-CoA + H2O => 3-hydroxypentadecanoyl-CoA | mitochondria | 4.2.1.17 | HADHA and EHHADH and ECHS1 | -
3-Hydroxyacyl Coenzyme A Dehydrogenase | 3-hydroxypentadecanoyl-CoA + NAD+ => 3-oxopentadecanoyl-CoA + H+ + NADH | mitochondria | 1.1.1.35, 1.1.1.211 | HADH and HSD17B10 and HADHA | -
Acetyl Coenzyme A C-Acyltransferase | 3-oxopentadecanoyl-CoA + CoA => acetyl-CoA + tridecanoyl-CoA | mitochondria | 2.3.1.16, 1.1.1.211 | (LOC108539481 or ACAA2) and HADHB and HADHA | -
Medium-Chain Acyl Coenzyme A Dehydrogenase | FAD + tridecanoyl-CoA => (2E)-tridecenoyl-CoA + FADH2 | mitochondria | 1.3.8.7, 1.3.8.8, 1.3.8.9, 1.3.99.- | ACADL or ACADM or ACADVL or ACAD9 | -
Enoyl Coenzyme A Hydratase | (2E)-tridecenoyl-CoA + H2O => 3-hydroxytridecanoyl-CoA | mitochondria | 4.2.1.17 | HADHA and EHHADH and ECHS1 | -
3-Hydroxyacyl Coenzyme A Dehydrogenase | 3-hydroxytridecanoyl-CoA + NAD+ => 3-oxotridecanoyl-CoA + H+ + NADH | mitochondria | 1.1.1.35, 1.1.1.211 | HADH and HSD17B10 and HADHA | -
Acetyl Coenzyme A C-Acyltransferase | 3-oxotridecanoyl-CoA + CoA => acetyl-CoA + undecanoyl-CoA | mitochondria | 2.3.1.16, 1.1.1.211 | (LOC108539481 or ACAA2) and HADHB and HADHA | -
Medium-Chain Acyl Coenzyme A Dehydrogenase | FAD + undecanoyl-CoA => (2E)-undecenoyl-CoA + FADH2 | mitochondria | 1.3.8.7, 1.3.99.- | ACADM or ACAD9 | -
Enoyl Coenzyme A Hydratase | (2E)-undecenoyl-CoA + H2O => 3-hydroxyundecanoyl-CoA | mitochondria | 4.2.1.17 | HADHA and EHHADH and ECHS1 | -
3-Hydroxyacyl Coenzyme A Dehydrogenase | 3-hydroxyundecanoyl-CoA + NAD+ => 3-oxoundecanoyl-CoA + H+ + NADH | mitochondria | 1.1.1.35, 1.1.1.211 | HADH and HSD17B10 and HADHA | -
Acetyl Coenzyme A C-Acyltransferase | 3-oxoundecanoyl-CoA + CoA => acetyl-CoA + nonanoyl-CoA | mitochondria | 2.3.1.16, 1.1.1.211 | (LOC108539481 or ACAA2) and HADHB and HADHA | -
Medium-Chain Acyl Coenzyme A Dehydrogenase | FAD + nonanoyl-CoA => (2E)-nonenoyl-CoA + FADH2 | mitochondria | 1.3.8.7, 1.3.99.- | ACADM or ACAD9 | -
Enoyl Coenzyme A Hydratase | (2E)-nonenoyl-CoA + H2O => 3-hydroxynonanoyl-CoA | mitochondria | 4.2.1.17 | HADHA and EHHADH and ECHS1 | -
3-Hydroxyacyl Coenzyme A Dehydrogenase | 3-hydroxynonanoyl-CoA + NAD+ => 3-oxononanoyl-CoA + H+ + NADH | mitochondria | 1.1.1.35, 1.1.1.211 | HADH and HSD17B10 and HADHA | -
Acetyl Coenzyme A C-Acyltransferase | 3-oxononanoyl-CoA + CoA => acetyl-CoA + heptanoyl-CoA | mitochondria | 2.3.1.16, 1.1.1.211 | (LOC108539481 or ACAA2) and HADHB and HADHA | -
Medium-Chain Acyl Coenzyme A Dehydrogenase | FAD + heptanoyl-CoA => (2E)-heptenoyl-CoA + FADH2 | mitochondria | 1.3.8.7, 1.3.99.- | ACADM or ACAD9 | -
Enoyl Coenzyme A Hydratase | (2E)-heptenoyl-CoA + H2O => 3-hydroxyheptanoyl-CoA | mitochondria | 4.2.1.17 | HADHA and EHHADH and ECHS1 | -
3-Hydroxyacyl Coenzyme A Dehydrogenase | 3-hydroxyheptanoyl-CoA + NAD+ => 3-oxoheptanoyl-CoA + H+ + NADH | mitochondria | 1.1.1.35, 1.1.1.211 | HADH and HSD17B10 and HADHA | -
Acetyl Coenzyme A C-Acyltransferase | 3-oxoheptanoyl-CoA + CoA => acetyl-CoA + pentanoyl-CoA | mitochondria | 2.3.1.16, 1.1.1.211 | (LOC108539481 or ACAA2) and HADHB and HADHA | -
2-Methyl-Branched-Chain-Enoyl Coenzyme A Reductase | FAD + pentanoyl-CoA => (2E)-pentenoyl-CoA + FADH2 | mitochondria | 1.3.8.5 | ACADSB | -
Enoyl Coenzyme A Hydratase | (2E)-pentenoyl-CoA + H2O => 3-hydroxypentanoyl-CoA | mitochondria | 4.2.1.17 | HADHA and EHHADH and ECHS1 | -
3-Hydroxyacyl Coenzyme A Dehydrogenase | 3-hydroxypentanoyl-CoA + NAD+ => 3-oxopentanoyl-CoA + H+ + NADH | mitochondria | 1.1.1.35, 1.1.1.211 | HADH and HSD17B10 and HADHA | -
Acetyl Coenzyme A C-Acyltransferase | 3-oxopentanoyl-CoA + CoA => acetyl-CoA + propanoyl-CoA | mitochondria | 2.3.1.16, 1.1.1.211 | (LOC108539481 or ACAA2) and HADHB and HADHA | -
HMR 3396 | (10Z)-heptadecenoyl-CoA + 7 CoA + 6 FAD + 7 H2O + 7 NAD+ => 7 acetyl-CoA + 6 FADH2 + 7 H+ + 7 NADH + propanoyl-CoA | mitochondria | - | - | -
HMR 3397 | 9-heptadecenoyl-CoA + 7 CoA + 6 FAD + 7 H2O + 7 NAD+ => 7 acetyl-CoA + 6 FADH2 + 7 H+ + 7 NADH + propanoyl-CoA | mitochondria | - | - | -

Subsystem: Beta oxidation of odd-chain fatty acids (mitochondrial)